EMBL GEMs Bradyrhizobium lablabi GAS499: Aromatic Compound degradation
Organism: Bradyrhizobium lablabi GAS499
12 reactions and 10 genes.
The model file names no subsystems; reactions are grouped by the subsystem or pathway that their identifiers have in BiGG, VMH, KEGG or MetaCyc, so a group may be only a fragment of its pathway.

1. Benzyl alcohol dehydrogenase, EC 1.1.1.90
   NAD+ + Benzyl alcohol ⇌ H+ + NADH + Benzaldehyde  (cytosol)
   Genes: WP_079537617.1

2. Benzaldehyde dehydrogenase, EC 1.2.1.29
   H2O + NAD+ + Benzaldehyde → 2 H+ + NADH + Benzoate  (cytosol)
   Genes: WP_079543833.1

3. Benzoate CoA ligase, EC 6.2.1.25
   ATP + CoA + 4 H+ + Benzoate → AMP + Diphosphate + Benzoyl-CoA  (cytosol)
   Genes: WP_079541679.1

4. Benzoylsuccinyl-CoA thiolase
   CoA + 4 H+ + O-Succinylbenzoyl-CoA ⇌ Succinyl-CoA + Benzoyl-CoA  (cytosol)

5. Benzylsuccinate CoA-transferase, EC 2.8.3.15
   Succinyl-CoA + Benzylsuccinate ⇌ Succinate + Benzylsuccinyl-CoA  (cytosol)
   Genes: WP_079543121.1 and WP_079543180.1

6. Benzylsuccinyl-CoA dehydrogenase
   FADH2 + E-Phenylitaconyl-CoA → FAD + Benzylsuccinyl-CoA  (cytosol)
   Genes: WP_079542628.1

7. Benzylsuccinate synthase, EC 4.1.99.11
   Fumarate + Toluene ⇌ Benzylsuccinate  (cytosol)

8. Phenylitaconyl-CoA hydratase, EC 4.2.1.-
   H2O + E-Phenylitaconyl-CoA ⇌ (Hydroxymethylphenyl)succinyl-CoA  (cytosol)
   Genes: WP_079542843.1

9. 2-[hydroxy(phenyl)methyl]-succinyl-CoA dehydrogenase
   NAD+ + (Hydroxymethylphenyl)succinyl-CoA ⇌ H+ + NADH + O-Succinylbenzoyl-CoA  (cytosol)

10. VNDH 2, EC 1.2.1.64
   H2O + NAD+ + 4-Hydroxybenzaldehyde → 4-Hydroxybenzoate + 2 H+ + NADH  (cytosol)
   Genes: WP_079543833.1

11. 4-hydroxybenzoate--coenzyme A ligase, EC 6.2.1.27
   4-Hydroxybenzoate + ATP + CoA → AMP + Diphosphate + 4 hydroxybenoyl CoA  (cytosol)
   Genes: WP_079541679.1

12. 4-hydroxybenzoylCoA reducatse
   6 H+ + 4 hydroxybenoyl CoA + Ferredoxin (reduced form 4:2) → H2O + Benzoyl-CoA + Ferredoxin (oxidized form 4:2)  (cytosol)
   Genes: WP_079537516.1 and WP_079540921.1 and WP_079544750.1